Organism: Brachybacterium ginsengisoli. Proteins placed by automatic annotation (unreviewed entries).

Sub-pathway: D-glyceraldehyde 3-phosphate and acetaldehyde from 2-deoxy-alpha-D-ribose 1-phosphate
Step 2 of 2: deoxyribose-phosphate aldolase (EC 4.1.2.4). Genes: deoC (CFK41_04760, A0A291GVN7), deoC (CFK41_06070, A0A291GWB3)
  2-deoxy-D-ribose 5-phosphate = D-glyceraldehyde 3-phosphate + acetaldehyde [RHEA:12821]

Pathway: 2-deoxy-D-ribose 1-phosphate degradation (carbohydrate degradation) in Brachybacterium ginsengisoli.
